Porphyrin and chlorophyll metabolism in unclassified Gemmiger (metagenomic species pangenome msp_0953)
Subsystem of Gut microbiome atlas model msp_0953, a genome-scale metabolic model of unclassified Gemmiger (metagenomic species pangenome msp_0953). It holds 17 reactions.
The model file names no subsystems; reactions are grouped by the subsystem or pathway that their identifiers have in BiGG, VMH, KEGG or MetaCyc, so a group may be only a fragment of its pathway.

1. 5-Aminolevulinate hydro-lyase(adding 5-aminolevulinate and (rxn00029), EC 4.2.1.24
   2 5-Aminolevulinate -> 2 H2O + H+ + Porphobilinogen  (cytosol)

2. Porphobilinogen ammonia-lyase (polymerizing) (rxn00060), EC 2.5.1.61, 4.3.1.8
   H2O + 4 Porphobilinogen -> 4 NH3 + Hydroxymethylbilane  (cytosol)

3. Hydroxymethylbilane hydro-lyase(cyclizing) (rxn02264), EC 4.2.1.75
   Hydroxymethylbilane <-> H2O + UroporphyrinogenIII  (cytosol)

4. S-Adenosyl-L-methionine:uroporphyrin-III C-methyltransferase (rxn02287), EC 2.1.1.107
   2 S-Adenosyl-L-methionine + UroporphyrinogenIII <-> 2 S-Adenosyl-homocysteine + 2 H+ + Precorrin 2  (cytosol)

5. S-adenosyl-L-methionine:precorrin-4 C11 methyltransferase (rxn03514), EC 2.1.1.133
   S-Adenosyl-L-methionine + Precorrin 4 <-> S-Adenosyl-homocysteine + H+ + Precorrin 5  (cytosol)

6. cobalt-precorrin-4 methyltransferase (rxn04048), EC 2.1.1.133
   S-Adenosyl-L-methionine + Cobalt-precorrin 4 <-> S-Adenosyl-homocysteine + Cobalt-precorrin 5  (cytosol)

7. Uroporphyrinogen-III carboxy-lyase (rxn02288), EC 4.1.1.37
   4 H+ + UroporphyrinogenIII <-> 4 CO2 + CoproporphyrinogenIII  (cytosol)

8. Coproporphyrinogen:oxygen oxidoreductase(decarboxylating) (rxn02303), EC 1.3.3.3
   O2 + 2 H+ + CoproporphyrinogenIII -> 2 H2O + 2 CO2 + ProtoporphyrinogenIX  (cytosol)

9. coproporphyrinogen-III:S-adenosyl-L-methionine (rxn04704), EC 1.3.99.22
   2 S-Adenosyl-L-methionine + CoproporphyrinogenIII <-> 2 CO2 + 2 L-Methionine + ProtoporphyrinogenIX + 2 5'-Deoxyadenosine  (cytosol)

10. (S)-4-Amino-5-oxopentanoate 4,5-aminomutase (rxn01629), EC 5.4.3.8
   5-Aminolevulinate <-> L-Glutamate1-semialdehyde  (cytosol)

11. L-glutamate-semialdehyde: NADP+ (rxn06591), EC 1.2.1.70
   NADPH + H+ + L-Glutamyl-tRNA-Glu <-> NADP + L-Glutamate1-semialdehyde + tRNA-Glu  (cytosol)

12. L-Glutamate:tRNA(Glu) ligase (AMP-forming) (rxn06937), EC 6.1.1.17, 6.1.1.24
   ATP + L-Glutamate + H+ + tRNA-Glu -> PPi + AMP + L-Glutamyl-tRNA-Glu  (cytosol)

13. Nicotinate-nucleotide:dimethylbenzimidazole (rxn02897), EC 2.4.2.21
   Nicotinate ribonucleotide + Dimethylbenzimidazole <-> H+ + Niacin + alpha-Ribazole 5'-phosphate  (cytosol)

14. alpha-ribazole 5-phosphate phosphatase (rxn03150), EC 3.1.3.73
   H2O + alpha-Ribazole 5'-phosphate -> Phosphate + H+ + alpha-Ribazole  (cytosol)

15. Uroporphyrinogen I carboxy-lyase (rxn03384), EC 4.1.1.37
   4 H+ + UroporphyrinogenI <-> 4 CO2 + CoproporphyrinogenI  (cytosol)

16. Precorrin 8X 11,12-methylmutase (rxn03512), EC 5.4.1.2
   H+ + Precorrin 8 <-> Hydrogenobyrinate  (cytosol)

17. sirohydrochlorin cobalt-lyase (rxn04045), EC 4.99.1.3
   Cobalt-precorrin 2 -> 2 H+ + Co2+ + Sirohydrochlorin  (cytosol)